Beta-alanine biosynthesis III

Organism: Corymbia citriodora
Source: Plant Reactome R-CCI-1119297; GO: beta-alanine biosynthetic process (GO:0019483)

Inferred computationally, by protein orthology, from the curated rice pathway; names of forms and residue numbers follow that pathway's proteins.

Part of: Amino acid biosynthesis

Steps, following the curated links (steps without a link are placed after those that make their inputs):

1. Conversion of uracil to dihydrouracil
Equation: NADPH + Ura -> 5,6-Dihydrouracil + NADP+
Location: plastid stroma
Catalysed by: gene-BT93_F0188, dihydropyrimidine dehydrogenase (NADP+) activity (EC 1.3.1.2)
Where:
  Ura = uracil

2. Conversion of dihydrouracil to ureidopropionate
Equation: H2O + 5,6-Dihydrouracil -> UPROP
Location: cytosol
Catalysed by: Homologues of dihydropyrimidinase, dihydropyrimidinase activity (EC 3.5.2.2)
Where:
  UPROP = N-carbamoyl-beta-alaninate
  Homologues of dihydropyrimidinase = any of gene-BT93_J0315, gene-BT93_J0316
Leads to: step 3

3. Formation of Beta-alanine from ureidopropionate
Equation: H2O + UPROP -> NH3 + CO2 + b-Ala
Location: cytosol
Catalysed by: Homologues of Beta-ureidopropionase, beta-ureidopropionase activity (EC 3.5.1.6)
Where:
  b-Ala = beta-alanine zwitterion
  Homologues of Beta-ureidopropionase = any of gene-BT93_H0860, gene-BT93_L1452
Leads on, in another pathway, to: Beta-alanine betaine biosynthesis

Participating genes (5): gene-BT93_F0188, gene-BT93_H0860, gene-BT93_J0315, gene-BT93_J0316, gene-BT93_L1452